A KEGG organism pathway
Organism: Gigantopelta aegis (peltospirid snail) (Eukaryotes > Animals > other Protostomes > Mollusks)
Projected from a reference pathway through KEGG orthologs, so not all of it need apply to this organism.

Reaction sequence 1
(1) Pyruvate + Thiamin diphosphate => 2-(alpha-Hydroxyethyl)thiamine diphosphate. Pyruvate + Thiamin diphosphate <=> 2-(alpha-Hydroxyethyl)thiamine diphosphate + CO2 (R00014, EC 1.2.4.1). Catalysed by pyruvate dehydrogenase E1 component subunit alpha: 121370833; pyruvate dehydrogenase E1 component subunit beta: 121369049.
(2) 2-(alpha-Hydroxyethyl)thiamine diphosphate + Enzyme N6-(lipoyl)lysine <=> [Dihydrolipoyllysine-residue acetyltransferase] S-acetyldihydrolipoyllysine + Thiamin diphosphate (R03270, EC 1.2.4.1). Catalysed by pyruvate dehydrogenase E1 component subunit alpha: 121370833; pyruvate dehydrogenase E1 component subunit beta: 121369049.
(3) [Dihydrolipoyllysine-residue acetyltransferase] S-acetyldihydrolipoyllysine <=> Acetyl-CoA + Enzyme N6-(dihydrolipoyl)lysine. Acetyl-CoA + Enzyme N6-(dihydrolipoyl)lysine <=> CoA + [Dihydrolipoyllysine-residue acetyltransferase] S-acetyldihydrolipoyllysine (R02569, EC 2.3.1.12). Catalysed by pyruvate dehydrogenase E2 component (dihydrolipoyllysine-residue acetyltransferase): 121377660.
* Alternative to steps 1-3: Pyruvate => Acetyl-CoA. Pyruvate + CoA + NAD+ <=> Acetyl-CoA + CO2 + NADH + H+ (R00209, EC 1.2.1.104). Catalysed by pyruvate dehydrogenase E1 component subunit alpha: 121370833; pyruvate dehydrogenase E1 component subunit beta: 121369049; dihydrolipoyl dehydrogenase: 121369109; pyruvate dehydrogenase E2 component (dihydrolipoyllysine-residue acetyltransferase): 121377660.
(4) Enzyme N6-(dihydrolipoyl)lysine <=> Enzyme N6-(lipoyl)lysine. Enzyme N6-(dihydrolipoyl)lysine + NAD+ <=> Enzyme N6-(lipoyl)lysine + NADH + H+ (R07618, EC 1.8.1.4). Catalysed by dihydrolipoyl dehydrogenase: 121369109.

Further reactions
* (S)-Malate <=> Pyruvate + CO2. (S)-Malate + NADP+ <=> Pyruvate + CO2 + NADPH + H+ (R00216, EC 1.1.1.40). Catalysed by malate dehydrogenase (oxaloacetate-decarboxylating)(NADP+): 121370545, 121371750.
* Oxaloacetate <=> (S)-Malate. (S)-Malate + NAD+ <=> Oxaloacetate + NADH + H+ (R00342, EC 1.1.1.37). Catalysed by malate dehydrogenase: 121370456, 121370457; malate dehydrogenase: 121367379.
* Phosphoenolpyruvate => Pyruvate. ATP + Pyruvate <=> ADP + Phosphoenolpyruvate (R00200, EC 2.7.1.40). Catalysed by pyruvate kinase: 121373388, 121373763.
* Acetyl phosphate => Acetate. Acetyl phosphate + H2O <=> Acetate + Orthophosphate (R00317, EC 3.6.1.7). Catalysed by acylphosphatase: 121371416, 121372681.
* Acetate <=> Acetyl adenylate. ATP + Acetate <=> Diphosphate + Acetyl adenylate (R00316, EC 6.2.1.1). Catalysed by acetyl-CoA synthetase: 121371136, 121373941.
* Acetyl adenylate <=> Acetyl-CoA. Acetyl adenylate + CoA <=> AMP + Acetyl-CoA (R00236, EC 6.2.1.1). Catalysed by acetyl-CoA synthetase: 121371136, 121373941.
* Acetyl-CoA => Acetoacetyl-CoA. 2 Acetyl-CoA <=> CoA + Acetoacetyl-CoA (R00238, EC 2.3.1.9). Catalysed by acetyl-CoA C-acetyltransferase: 121370808, 121372120.
* Pyruvate => Oxaloacetate. ATP + Pyruvate + HCO3- <=> ADP + Orthophosphate + Oxaloacetate (R00344, EC 6.4.1.1). Catalysed by pyruvate carboxylase: 121371539.
* Acetyl-CoA => Malonyl-CoA. ATP + Acetyl-CoA + HCO3- <=> ADP + Orthophosphate + Malonyl-CoA (R00742, EC 6.4.1.2). Catalysed by acetyl-CoA carboxylase / biotin carboxylase 1: 121370690.
* (R)-Lactate => Pyruvate. (R)-Lactate + 2 Ferricytochrome c <=> Pyruvate + 2 Ferrocytochrome c + 2 H+ (R00197, EC 1.1.2.4). Catalysed by D-lactate dehydrogenase (cytochrome): 121388370, 121391906.
* Phosphoenolpyruvate => Pyruvate. Nucleoside triphosphate + Pyruvate <=> NDP + Phosphoenolpyruvate (R02320, EC 2.7.1.40). Catalysed by pyruvate kinase: 121373388, 121373763.
* Oxaloacetate <=> Phosphoenolpyruvate. GTP + Oxaloacetate <=> GDP + Phosphoenolpyruvate + CO2 (R00431, EC 4.1.1.32). Catalysed by phosphoenolpyruvate carboxykinase (GTP): 121388265, 121388556.
* Oxaloacetate <=> Phosphoenolpyruvate. ITP + Oxaloacetate <=> IDP + Phosphoenolpyruvate + CO2 (R00726, EC 4.1.1.32). Catalysed by phosphoenolpyruvate carboxykinase (GTP): 121388265, 121388556.
* (S)-Malate <=> Fumarate. (S)-Malate <=> Fumarate + H2O (R01082, EC 4.2.1.2). Catalysed by fumarate hydratase, class I: 121390348; fumarate hydratase, class II: 121371267.
* Ethanol <=> Acetaldehyde. Ethanol + NADP+ <=> Acetaldehyde + NADPH + H+ (R00746, EC 1.1.1.2). Catalysed by alcohol dehydrogenase (NADP+): 121391778.
* Acetaldehyde <=> Acetate. Acetaldehyde + NAD+ + H2O <=> Acetate + NADH + H+ (R00710, EC 1.2.1.3). Catalysed by aldehyde dehydrogenase (NAD+): 121384796, 121370656, 121392171; aldehyde dehydrogenase family 9 member A1: 121381337; aldehyde dehydrogenase family 7 member A1: 121383301.
* Ethanol <=> Acetaldehyde. Ethanol + NAD+ <=> Acetaldehyde + NADH + H+ (R00754, EC 1.1.1.1). Catalysed by S-(hydroxymethyl)glutathione dehydrogenase / alcohol dehydrogenase: 121378868.
* (R)-S-Lactoylglutathione => (R)-Lactate. (R)-S-Lactoylglutathione + H2O <=> Glutathione + (R)-Lactate (R01736, EC 3.1.2.6). Catalysed by hydroxyacylglutathione hydrolase: 121381978.
* (R)-Lactaldehyde <=> Methylglyoxal. (R)-Lactaldehyde + NAD+ <=> Methylglyoxal + NADH + H+ (R02527, EC 1.1.1.79). Catalysed by glyoxylate/hydroxypyruvate reductase: 121375557, 121385068, 121389959.
* (R)-S-Lactoylglutathione <=> Methylglyoxal. (R)-S-Lactoylglutathione <=> Glutathione + Methylglyoxal (R02530, EC 4.4.1.5). Catalysed by lactoylglutathione lyase: 121371444.

Compounds on the reference map, across all species
Pyruvate; Acetyl-CoA; Acetate; Oxaloacetate; Succinate; Formate; Thiamin diphosphate; Phosphoenolpyruvate; Malonyl-CoA; Acetaldehyde; Fumarate; (S)-Malate; (S)-Lactate; Acetyl phosphate; (R)-Lactate; Acetoacetyl-CoA; (S)-Lactaldehyde; Ethanol; Methylglyoxal; (R)-Lactaldehyde; (R)-2-Hydroxybutane-1,2,4-tricarboxylate; (R)-2-Ethylmalate; alpha-Isopropylmalate; Acetylenedicarboxylate; (R)-S-Lactoylglutathione; 2-Hydroxyethylenedicarboxylate; 2-(alpha-Hydroxyethyl)thiamine diphosphate; Acetyl adenylate; 2-Propylmalate; Enzyme N6-(lipoyl)lysine; Enzyme N6-(dihydrolipoyl)lysine; [Dihydrolipoyllysine-residue acetyltransferase] S-acetyldihydrolipoyllysine

The pathway described above: Pyruvate metabolism - Gigantopelta aegis (peltospirid snail)
KEGG pathway gae00620
Class: Metabolism > Carbohydrate metabolism

Modules complete in this genome
* Pyruvate oxidation, pyruvate => acetyl-CoA (M00307)

Related pathways
* Glycolysis / Gluconeogenesis; Citrate cycle (TCA cycle); Fatty acid biosynthesis; Alanine, aspartate and glutamate metabolism; Glycine, serine and threonine metabolism; Valine, leucine and isoleucine biosynthesis; Lysine biosynthesis; Glyoxylate and dicarboxylate metabolism; Propanoate metabolism; Butanoate metabolism; Nicotinate and nicotinamide metabolism
